L-lysine degradation via saccharopine pathway in Paenibacillus catalpae

Class: Amino-acid degradation. Proteins placed by automatic annotation (unreviewed entries).

Sub-pathway: glutaryl-CoA from L-lysine
Step 6 of 6: dihydrolipoyllysine-residue succinyltransferase (EC 2.3.1.61). Genes: SAMN05216378_2622 (A0A1I1YF44)
  N(6)-[(R)-dihydrolipoyl]-L-lysyl-[protein] + succinyl-CoA = N(6)-[(R)-S(8)-succinyldihydrolipoyl]-L-lysyl-[protein] + CoA [RHEA:15213]
